MapMan bin: RNA processing > organelle machinery > RNA modification > C-to-U RNA editing > PPR-type RNA editing factor activities > RNA editing factor (MEF37)
Species: Setaria italica
Database: MapMan bin assignment (PLAZA 5.0)
Identifier: 16.11.3.3.4.21
Parent bin: RNA processing > organelle machinery > RNA modification > C-to-U RNA editing > PPR-type RNA editing factor activities

Genes assigned to this bin (1):
- Seita.9G239500
